(R)-pantothenate biosynthesis in Acidaminococcus fermentans DSM 20731

Class: Cofactor biosynthesis. Proteins placed by automatic annotation (unreviewed entries).

Sub-pathway: (R)-pantothenate from (R)-pantoate and beta-alanine
Step 1 of 1: pantoate--beta-alanine ligase (AMP-forming) (EC 6.3.2.1). Genes: panC (Acfer_0776, D2RJB2)
  (R)-pantoate + beta-alanine + ATP = (R)-pantothenate + AMP + diphosphate + H(+) [RHEA:10912]
